Thymidylate biosynthesis in Denitrobacterium detoxificans NPOH1

Genome GCF_001643775.1 (Actinomycetota); 4 of 7 orthologous groups present.

- NrdD, Anaerobic ribonucleoside-triphosphate reductase (COG1328; EC 1.1.98.6): AAY81_RS01950 (WP_066660729.1, 740 aa)
- Dut, dUTP pyrophosphatase (dUTPase) (COG0756; EC 3.6.1.23): AAY81_RS05695 (WP_066662479.1, 147 aa)
- ThyX, Thymidylate synthase, FAD-dependent (COG1351; EC 2.1.1.148): AAY81_RS06705 (WP_066663019.1, 228 aa)
- Tmk, Thymidylate kinase (COG0125; EC 2.7.4.9): AAY81_RS06685 (WP_066663013.1, 236 aa)
Not found in this genome: Dcd (COG0717), Dut2 (COG4508), ThyA (COG0207)
